Sulfur metabolism in Acidimicrobium ferrooxidans DSM 10331
Subsystem of EMBL GEMs Acidimicrobium ferrooxidans DSM 10331, a genome-scale metabolic model of Acidimicrobium ferrooxidans DSM 10331. It holds 3 reactions and 2 genes.
The model file names no subsystems; reactions are grouped by the subsystem or pathway that their identifiers have in BiGG, VMH, KEGG or MetaCyc, so a group may be only a fragment of its pathway.

- Adenosine 5'-phosphosulfate + Reduced thioredoxin -> AMP + 2 H+ + Sulfite + Oxidized thioredoxin in the cytosol. Adenosine 5'-phosphosulfate reductase; (EC 1.8.4.10), no gene assigned.
- H2O + Bimane conjugated mycothiol (mtb) -> 1D-myo-inositol 2-deoxy-D-glucopyranoside + Acetyl-cystine-bimane in the cytosol. MSHAMID, encoded by WP_015799010.1.
- Acetyl-CoA + Cys-1D-myo-inositol 2-deoxy-D-glucopyranoside -> Coenzyme A + Mycothiol (reduced) in the cytosol. Mycothiol synthase, encoded by WP_015798868.1.

Genes: WP_015799010.1, WP_015798868.1